One subsystem of EMBL GEMs Knoellia subterranea KCTC 19937, a genome-scale metabolic model of Knoellia subterranea KCTC 19937: 4 reactions.
The model file names no subsystems; reactions are grouped by the subsystem or pathway that their identifiers have in BiGG, VMH, KEGG or MetaCyc, so a group may be only a fragment of its pathway.

reaction | equation | compartment | EC | gene rule | PMID
Galactosyltransferase LPS O antigen biosynthesis | Undecaprenyl phosphate + UDPgalactose -> UMP + Undecaprenyl-diphosphate-galactose | cytosol | - | - | -
Rhamnosyl transferase LPS O antigen biosynthesis | DTDP-L-rhamnose + Undecaprenyl-diphosphate-galactose -> DTDP + H+ + Undecaprenyl-diphosphate-galactose-rhamnose | cytosol | - | - | -
Mannosyl transferase LPS O antigen biosynthesis | GDP-D-mannose + Undecaprenyl-diphosphate-galactose-rhamnose -> GDP + H+ + Undecaprenyl-diphosphate-galactose-rhamnose-mannose | cytosol | - | - | -
Abequosyl transferase LPS O antigen biosynthesis | Undecaprenyl-diphosphate-galactose-rhamnose-mannose + CDP-abequose -> CDP + H+ + Undecaprenyl diphosphate galactose-rhamnose-mannose-abequose | cytosol | - | - | -

Subsystem: Lipopolysaccharide Biosynthesis / Recycling